D-tagatose 6-phosphate degradation in Hornefia butyriciproducens

Class: Carbohydrate metabolism. Proteins placed by automatic annotation (unreviewed entries).

Sub-pathway: D-glyceraldehyde 3-phosphate and glycerone phosphate from D-tagatose 6-phosphate
Step 1 of 2: tagatose-6-phosphate kinase (EC 2.7.1.144). Genes: FYJ64_01315 (A0A6L5Y2G6)
  D-tagatofuranose 6-phosphate + ATP = D-tagatofuranose 1,6-bisphosphate + ADP + H(+) [RHEA:12420]
